Organism: Photorhabdus cinerea. Proteins placed by automatic annotation (unreviewed entries).

Sub-pathway: 1-deoxy-D-xylulose 5-phosphate from D-glyceraldehyde 3-phosphate and pyruvate
Step 1 of 1: 1-deoxy-D-xylulose-5-phosphate synthase (EC 2.2.1.7). Genes: dxs (C5469_10870, A0A7X5QDX8)
  D-glyceraldehyde 3-phosphate + pyruvate + H(+) = 1-deoxy-D-xylulose 5-phosphate + CO2 [RHEA:12605]

Pathway: 1-deoxy-D-xylulose 5-phosphate biosynthesis (metabolic intermediate biosynthesis) in Photorhabdus cinerea.
